Bacterial chemotaxis - Borreliella burgdorferi ZS7
KEGG pathway bbz02030
Organism: Borreliella burgdorferi ZS7 (Prokaryotes > Bacteria > Spirochaetota > Borreliella)
The steps and any description are KEGG's general ones. This genome's genes are matched to them by orthology.
Class: Cellular Processes > Cell motility

Interactions and regulation (reference wiring, genes placed by orthology)
  Key: -> activation, -| inhibition, => induced expression, =| repressed expression, --- binding, -+- dissociation, ..> indirect effect, -/- lost interaction, ... state change.
  BbuZS7_0578 [cheA]/BbuZS7_0689 [cheA] -> BbuZS7_0561 [cheY]/BbuZS7_0581 [cheY]/BbuZS7_0692 [cheY]; BbuZS7_0417 [cheB]/BbuZS7_0579 [cheB] (phosphorylation)
  BbuZS7_0417 [cheB]/BbuZS7_0579 [cheB] -> BbuZS7_0591 [mcp] group (BbuZS7_0591 [mcp], BbuZS7_0611 [mcp], BbuZS7_0700 [mcp], BbuZS7_0701 [mcp]) (demethylation, inhibition)
  BbuZS7_0591 [mcp] group -> the complex of BbuZS7_0317 [cheW]/BbuZS7_0576 [cheW]/BbuZS7_0690 [cheW] + BbuZS7_0578 [cheA]/BbuZS7_0689 [cheA]
  BbuZS7_0561 [cheY]/BbuZS7_0581 [cheY]/BbuZS7_0692 [cheY] ..> the complex of BbuZS7_0283 [fliN] + fliM + fliG/BbuZS7_0226 [fliG]
  the complex of BbuZS7_0283 [fliN] + fliM + fliG/BbuZS7_0226 [fliG] ..> the complex of BbuZS7_0287 [motA] + BbuZS7_0286 [motB]
  BbuZS7_0620 [cheD] -> BbuZS7_0591 [mcp] group
  cheR/BbuZS7_0416 [cheR] -> BbuZS7_0591 [mcp] group (methylation, inhibition)
  BbuZS7_0691 [cheX] -| BbuZS7_0561 [cheY]/BbuZS7_0581 [cheY]/BbuZS7_0692 [cheY] (dephosphorylation)
  BbuZS7_0283 [fliN] -| BbuZS7_0561 [cheY]/BbuZS7_0581 [cheY]/BbuZS7_0692 [cheY] (dephosphorylation)

Genes
  BbuZS7_0591: methyl-accepting chemotaxis protein [K03406]
  BbuZS7_0611: methyl-accepting chemotaxis protein [K03406]
  BbuZS7_0700: methyl-accepting chemotaxis protein [K03406]
  BbuZS7_0701: methyl-accepting chemotaxis protein [K03406]
  BbuZS7_0578: chemotaxis histidine kinase [K03407; EC 2.7.13.3]
  BbuZS7_0689: CheA [K03407; EC 2.7.13.3]
  BbuZS7_0317: purine-binding chemotaxis protein [K03408]
  BbuZS7_0576: purine-binding chemotaxis protein [K03408]
  BbuZS7_0690: purine-binding chemotaxis protein [K03408]
  BbuZS7_0561: CheY [K03413]
  BbuZS7_0581: chemotaxis response regulator [K03413]
  BbuZS7_0692: CheY [K03413]
  BbuZS7_0691: CheC-like family protein [K03409]
  BbuZS7_0417: putative protein-glutamate methylesterase [K03412; EC 3.1.1.61, 3.5.1.44]
  BbuZS7_0579: chemotaxis response regulator protein-glutamate methylesterase [K03412; EC 3.1.1.61, 3.5.1.44]
  BbuZS7_0620: CheD family protein [K03411; EC 3.5.1.44]
  cheR (BbuZS7_0040): CheR methyltransferase, SAM binding domain protein [K00575; EC 2.1.1.80]
  BbuZS7_0416: chemotaxis protein methyltransferase [K00575; EC 2.1.1.80]
  BbuZS7_0226: flagellar motor switch protein [K02410]
  fliG (BbuZS7_0296): flagellar motor switch protein FliG [K02410]
  fliM (BbuZS7_0284): flagellar motor switch protein FliM [K02416]
  BbuZS7_0283: flagellar switch protein FliY [K02417]
  BbuZS7_0287: chemotaxis protein MotA (Motility protein A) [K02556]
  BbuZS7_0286: flagellar motor apparatus [K02557]
